Organism: Pontixanthobacter rizhaonensis. Proteins placed by automatic annotation (unreviewed entries).

Member: UDP-glucose 4-epimerase (EC 5.1.3.2). Genes: galE (HKD42_09725, A0A848QTA2)
  UDP-alpha-D-glucose = UDP-alpha-D-galactose [RHEA:22168]

Pathway: galactose metabolism (carbohydrate metabolism) in Pontixanthobacter rizhaonensis.
